Organism: Callithrix jacchus

Ligands in cell-cell communication lists:
- [this receptor]: listed by ConnectomeDB2025; inferred from the human pair; PMID 25171406

Receptor: PCDHB14